gene02647-v1.0-hybrid targets (part 1 of 2)
Fragaria vesca, PlantRegMap

Method: promoter motif matches that lie in conserved elements or pass the FunTFBS conservation filter

Targets with a functional binding site (FunTFBS) (399):
gene15055-v1.0-hybrid, gene03883-v1.0-hybrid, gene09681-v1.0-hybrid, gene02423-v1.0-hybrid, gene19048-v1.0-hybrid, gene15116-v1.0-hybrid, gene28720-v1.0-hybrid, gene09327-v1.0-hybrid, gene23830-v1.0-hybrid, gene27650-v1.0-hybrid, gene24544-v1.0-hybrid, gene29946-v1.0-hybrid, gene04812-v1.0-hybrid, gene03493-v1.0-hybrid, gene14388-v1.0-hybrid, gene34546-v1.0-hybrid, gene02036-v1.0-hybrid, gene20126-v1.0-hybrid, gene16221-v1.0-hybrid, gene05751-v1.0-hybrid, gene24321-v1.0-hybrid, gene29669-v1.0-hybrid, gene26440-v1.0-hybrid, gene15818-v1.0-hybrid, gene23468-v1.0-hybrid,
gene09858-v1.0-hybrid, gene28302-v1.0-hybrid, gene10870-v1.0-hybrid, gene27094-v1.0-hybrid, gene00954-v1.0-hybrid, gene01881-v1.0-hybrid, gene05425-v1.0-hybrid, gene21796-v1.0-hybrid, gene12081-v1.0-hybrid, gene10980-v1.0-hybrid, gene28151-v1.0-hybrid, gene18280-v1.0-hybrid, gene03377-v1.0-hybrid, gene11216-v1.0-hybrid, gene14361-v1.0-hybrid, gene29954-v1.0-hybrid, gene26537-v1.0-hybrid, gene27850-v1.0-hybrid, gene10542-v1.0-hybrid, gene10419-v1.0-hybrid, gene09844-v1.0-hybrid, gene16246-v1.0-hybrid, gene18299-v1.0-hybrid, gene03199-v1.0-hybrid, gene00841-v1.0-hybrid,
gene21064-v1.0-hybrid, gene13157-v1.0-hybrid, gene00553-v1.0-hybrid, gene32268-v1.0-hybrid, gene23042-v1.0-hybrid, gene02686-v1.0-hybrid, gene20430-v1.0-hybrid, gene18411-v1.0-hybrid, gene01633-v1.0-hybrid, gene25000-v1.0-hybrid, gene09204-v1.0-hybrid, gene02240-v1.0-hybrid, gene02704-v1.0-hybrid, gene03411-v1.0-hybrid, gene24323-v1.0-hybrid, gene18172-v1.0-hybrid, gene27987-v1.0-hybrid, gene07609-v1.0-hybrid, gene13728-v1.0-hybrid, gene28099-v1.0-hybrid, gene02610-v1.0-hybrid, gene00653-v1.0-hybrid, gene28439-v1.0-hybrid, gene05046-v1.0-hybrid, gene03964-v1.0-hybrid,
gene06576-v1.0-hybrid, gene20793-v1.0-hybrid, gene00845-v1.0-hybrid, gene35078-v1.0-hybrid, gene23440-v1.0-hybrid, gene04937-v1.0-hybrid, gene31018-v1.0-hybrid, gene03607-v1.0-hybrid, gene32231-v1.0-hybrid, gene28422-v1.0-hybrid, gene29139-v1.0-hybrid, gene32647-v1.0-hybrid, gene17467-v1.0-hybrid, gene14974-v1.0-hybrid, gene05050-v1.0-hybrid, gene00405-v1.0-hybrid, gene24894-v1.0-hybrid, gene29749-v1.0-hybrid, gene29836-v1.0-hybrid, gene05919-v1.0-hybrid, gene31305-v1.0-hybrid, gene15115-v1.0-hybrid, gene30211-v1.0-hybrid, gene11281-v1.0-hybrid, gene20738-v1.0-hybrid,
gene08288-v1.0-hybrid, gene20629-v1.0-hybrid, gene06626-v1.0-hybrid, gene13092-v1.0-hybrid, gene18168-v1.0-hybrid, gene00561-v1.0-hybrid, gene27503-v1.0-hybrid, gene23663-v1.0-hybrid, gene25417-v1.0-hybrid, gene26528-v1.0-hybrid, gene15131-v1.0-hybrid, gene31809-v1.0-hybrid, gene28464-v1.0-hybrid, gene11166-v1.0-hybrid, gene20420-v1.0-hybrid, gene24180-v1.0-hybrid, gene11791-v1.0-hybrid, gene17665-v1.0-hybrid, gene05614-v1.0-hybrid, gene19771-v1.0-hybrid, gene09523-v1.0-hybrid, gene29887-v1.0-hybrid, gene10789-v1.0-hybrid, gene20223-v1.0-hybrid, gene00403-v1.0-hybrid,
gene12577-v1.0-hybrid, gene17879-v1.0-hybrid, gene11056-v1.0-hybrid, gene24689-v1.0-hybrid, gene30541-v1.0-hybrid, gene24882-v1.0-hybrid, gene14606-v1.0-hybrid, gene02353-v1.0-hybrid, gene00732-v1.0-hybrid, gene00404-v1.0-hybrid, gene11036-v1.0-hybrid, gene00628-v1.0-hybrid, gene00276-v1.0-hybrid, gene14431-v1.0-hybrid, gene30766-v1.0-hybrid, gene23774-v1.0-hybrid, gene25973-v1.0-hybrid, gene19858-v1.0-hybrid, gene23423-v1.0-hybrid, gene28300-v1.0-hybrid, gene14856-v1.0-hybrid, gene29753-v1.0-hybrid, gene08405-v1.0-hybrid, gene05020-v1.0-hybrid, gene24251-v1.0-hybrid,
gene28755-v1.0-hybrid, gene31894-v1.0-hybrid, gene26197-v1.0-hybrid, gene09528-v1.0-hybrid, gene31882-v1.0-hybrid, gene27900-v1.0-hybrid, gene29965-v1.0-hybrid, gene26862-v1.0-hybrid, gene05837-v1.0-hybrid, gene18545-v1.0-hybrid, gene21284-v1.0-hybrid, gene19721-v1.0-hybrid, gene08369-v1.0-hybrid, gene11301-v1.0-hybrid, gene27111-v1.0-hybrid, gene08702-v1.0-hybrid, gene27701-v1.0-hybrid, gene29764-v1.0-hybrid, gene22741-v1.0-hybrid, gene13411-v1.0-hybrid, gene12594-v1.0-hybrid, gene16327-v1.0-hybrid, gene26861-v1.0-hybrid, gene05531-v1.0-hybrid, gene13394-v1.0-hybrid,
gene29218-v1.0-hybrid, gene16979-v1.0-hybrid, gene17800-v1.0-hybrid, gene25120-v1.0-hybrid, gene20421-v1.0-hybrid, gene03944-v1.0-hybrid, gene02487-v1.0-hybrid, gene29767-v1.0-hybrid, gene17603-v1.0-hybrid, gene20489-v1.0-hybrid, gene13505-v1.0-hybrid, gene08841-v1.0-hybrid, gene11414-v1.0-hybrid, gene09222-v1.0-hybrid, gene19575-v1.0-hybrid, gene24620-v1.0-hybrid, gene02315-v1.0-hybrid, gene04187-v1.0-hybrid, gene22961-v1.0-hybrid, gene17055-v1.0-hybrid, gene13430-v1.0-hybrid, gene09176-v1.0-hybrid, gene17915-v1.0-hybrid, gene05557-v1.0-hybrid, gene21758-v1.0-hybrid,
gene09085-v1.0-hybrid, gene12779-v1.0-hybrid, gene05255-v1.0-hybrid, gene09039-v1.0-hybrid, gene29195-v1.0-hybrid, gene22395-v1.0-hybrid, gene10237-v1.0-hybrid, gene00736-v1.0-hybrid, gene30893-v1.0-hybrid, gene33942-v1.0-hybrid, gene33824-v1.0-hybrid, gene31778-v1.0-hybrid, gene11669-v1.0-hybrid, gene17384-v1.0-hybrid, gene06300-v1.0-hybrid, gene16338-v1.0-hybrid, gene32686-v1.0-hybrid, gene18186-v1.0-hybrid, gene08480-v1.0-hybrid, gene28253-v1.0-hybrid, gene01349-v1.0-hybrid, gene11196-v1.0-hybrid, gene04892-v1.0-hybrid, gene15269-v1.0-hybrid, gene31192-v1.0-hybrid,
gene16902-v1.0-hybrid, gene11774-v1.0-hybrid, gene25394-v1.0-hybrid, gene31658-v1.0-hybrid, gene13578-v1.0-hybrid, gene18226-v1.0-hybrid, gene14825-v1.0-hybrid, gene31796-v1.0-hybrid, gene26322-v1.0-hybrid, gene21205-v1.0-hybrid, gene24619-v1.0-hybrid, gene04870-v1.0-hybrid, gene06440-v1.0-hybrid, gene19561-v1.0-hybrid, gene21301-v1.0-hybrid, gene23076-v1.0-hybrid, gene02068-v1.0-hybrid, gene00554-v1.0-hybrid, gene29356-v1.0-hybrid, gene31694-v1.0-hybrid, gene09354-v1.0-hybrid, gene30553-v1.0-hybrid, gene29242-v1.0-hybrid, gene27322-v1.0-hybrid, gene13815-v1.0-hybrid,
gene08779-v1.0-hybrid, gene04379-v1.0-hybrid, gene02455-v1.0-hybrid, gene01920-v1.0-hybrid, gene26368-v1.0-hybrid, gene01163-v1.0-hybrid, gene26132-v1.0-hybrid, gene06837-v1.0-hybrid, gene00855-v1.0-hybrid, gene18306-v1.0-hybrid, gene05176-v1.0-hybrid, gene09770-v1.0-hybrid, gene34384-v1.0-hybrid, gene26936-v1.0-hybrid, gene34883-v1.0-hybrid, gene08240-v1.0-hybrid, gene15019-v1.0-hybrid, gene01760-v1.0-hybrid, gene21062-v1.0-hybrid, gene14471-v1.0-hybrid, gene31846-v1.0-hybrid, gene24881-v1.0-hybrid, gene20433-v1.0-hybrid, gene30739-v1.0-hybrid, gene15034-v1.0-hybrid,
gene29754-v1.0-hybrid, gene00846-v1.0-hybrid, gene20124-v1.0-hybrid, gene01610-v1.0-hybrid, gene16439-v1.0-hybrid, gene07491-v1.0-hybrid, gene32120-v1.0-hybrid, gene31283-v1.0-hybrid, gene20630-v1.0-hybrid, gene15197-v1.0-hybrid, gene25235-v1.0-hybrid, gene18122-v1.0-hybrid, gene15463-v1.0-hybrid, gene29433-v1.0-hybrid, gene21707-v1.0-hybrid, gene14477-v1.0-hybrid, gene00438-v1.0-hybrid, gene16342-v1.0-hybrid, gene09147-v1.0-hybrid, gene03519-v1.0-hybrid, gene29471-v1.0-hybrid, gene05104-v1.0-hybrid, gene13504-v1.0-hybrid, gene01489-v1.0-hybrid, gene20146-v1.0-hybrid,
gene20300-v1.0-hybrid, gene12624-v1.0-hybrid, gene23728-v1.0-hybrid, gene32240-v1.0-hybrid, gene11322-v1.0-hybrid, gene15715-v1.0-hybrid, gene11877-v1.0-hybrid, gene21567-v1.0-hybrid, gene03575-v1.0-hybrid, gene01112-v1.0-hybrid, gene03420-v1.0-hybrid, gene18473-v1.0-hybrid, gene08811-v1.0-hybrid, gene32317-v1.0-hybrid, gene32251-v1.0-hybrid, gene06384-v1.0-hybrid, gene27425-v1.0-hybrid, gene04871-v1.0-hybrid, gene28022-v1.0-hybrid, gene08285-v1.0-hybrid, gene14793-v1.0-hybrid, gene31817-v1.0-hybrid, gene11476-v1.0-hybrid, gene09798-v1.0-hybrid, gene30765-v1.0-hybrid,
gene25497-v1.0-hybrid, gene12745-v1.0-hybrid, gene15553-v1.0-hybrid, gene20383-v1.0-hybrid, gene10930-v1.0-hybrid, gene23829-v1.0-hybrid, gene18531-v1.0-hybrid, gene27061-v1.0-hybrid, gene00704-v1.0-hybrid, gene31520-v1.0-hybrid, gene07936-v1.0-hybrid, gene20847-v1.0-hybrid, gene26214-v1.0-hybrid, gene17521-v1.0-hybrid, gene15012-v1.0-hybrid, gene21663-v1.0-hybrid, gene02252-v1.0-hybrid, gene22660-v1.0-hybrid, gene23923-v1.0-hybrid, gene01023-v1.0-hybrid, gene28997-v1.0-hybrid, gene17503-v1.0-hybrid, gene08432-v1.0-hybrid, gene12096-v1.0-hybrid, gene12176-v1.0-hybrid,
gene10418-v1.0-hybrid, gene00716-v1.0-hybrid, gene26842-v1.0-hybrid, gene30682-v1.0-hybrid, gene19969-v1.0-hybrid, gene20154-v1.0-hybrid, gene28330-v1.0-hybrid, gene20917-v1.0-hybrid, gene08333-v1.0-hybrid, gene34391-v1.0-hybrid, gene32171-v1.0-hybrid, gene20979-v1.0-hybrid, gene07942-v1.0-hybrid, gene02689-v1.0-hybrid, gene12411-v1.0-hybrid, gene30552-v1.0-hybrid, gene22590-v1.0-hybrid, gene07496-v1.0-hybrid, gene34476-v1.0-hybrid, gene30109-v1.0-hybrid, gene31521-v1.0-hybrid, gene31543-v1.0-hybrid, gene27827-v1.0-hybrid, gene10931-v1.0-hybrid, gene34366-v1.0-hybrid,
gene18542-v1.0-hybrid, gene07069-v1.0-hybrid, gene05652-v1.0-hybrid, gene16288-v1.0-hybrid, gene05757-v1.0-hybrid, gene14545-v1.0-hybrid, gene05698-v1.0-hybrid, gene11861-v1.0-hybrid, gene11438-v1.0-hybrid, gene09684-v1.0-hybrid, gene10697-v1.0-hybrid, gene26542-v1.0-hybrid, gene21137-v1.0-hybrid, gene11719-v1.0-hybrid, gene20607-v1.0-hybrid, gene09365-v1.0-hybrid, gene09489-v1.0-hybrid, gene34089-v1.0-hybrid, gene15934-v1.0-hybrid, gene27228-v1.0-hybrid, gene12897-v1.0-hybrid, gene23265-v1.0-hybrid, gene02037-v1.0-hybrid, gene06879-v1.0-hybrid

Targets with a motif in a conserved element (1357):
gene00092-v1.0-hybrid, gene00117-v1.0-hybrid, gene00136-v1.0-hybrid, gene00141-v1.0-hybrid, gene00177-v1.0-hybrid, gene00185-v1.0-hybrid, gene00228-v1.0-hybrid, gene00230-v1.0-hybrid, gene00240-v1.0-hybrid, gene00359-v1.0-hybrid, gene00372-v1.0-hybrid, gene00377-v1.0-hybrid, gene00387-v1.0-hybrid, gene00389-v1.0-hybrid, gene00454-v1.0-hybrid, gene00577-v1.0-hybrid, gene00600-v1.0-hybrid, gene00693-v1.0-hybrid, gene00735-v1.0-hybrid, gene00751-v1.0-hybrid, gene00785-v1.0-hybrid, gene00818-v1.0-hybrid, gene00869-v1.0-hybrid, gene00878-v1.0-hybrid, gene00897-v1.0-hybrid,
gene00945-v1.0-hybrid, gene00971-v1.0-hybrid, gene00989-v1.0-hybrid, gene01016-v1.0-hybrid, gene01037-v1.0-hybrid, gene01146-v1.0-hybrid, gene01166-v1.0-hybrid, gene01204-v1.0-hybrid, gene01257-v1.0-hybrid, gene01333-v1.0-hybrid, gene01354-v1.0-hybrid, gene01364-v1.0-hybrid, gene01457-v1.0-hybrid, gene01485-v1.0-hybrid, gene01520-v1.0-hybrid, gene01528-v1.0-hybrid, gene01549-v1.0-hybrid, gene01594-v1.0-hybrid, gene01601-v1.0-hybrid, gene01614-v1.0-hybrid, gene01621-v1.0-hybrid, gene01659-v1.0-hybrid, gene01661-v1.0-hybrid, gene01662-v1.0-hybrid, gene01668-v1.0-hybrid,
gene01669-v1.0-hybrid, gene01689-v1.0-hybrid, gene01731-v1.0-hybrid, gene01756-v1.0-hybrid, gene01757-v1.0-hybrid, gene01761-v1.0-hybrid, gene01817-v1.0-hybrid, gene01828-v1.0-hybrid, gene01855-v1.0-hybrid, gene01875-v1.0-hybrid, gene01890-v1.0-hybrid, gene01900-v1.0-hybrid, gene01946-v1.0-hybrid, gene01982-v1.0-hybrid, gene02008-v1.0-hybrid, gene02009-v1.0-hybrid, gene02087-v1.0-hybrid, gene02138-v1.0-hybrid, gene02140-v1.0-hybrid, gene02177-v1.0-hybrid, gene02226-v1.0-hybrid, gene02257-v1.0-hybrid, gene02281-v1.0-hybrid, gene02352-v1.0-hybrid, gene02355-v1.0-hybrid,
gene02362-v1.0-hybrid, gene02372-v1.0-hybrid, gene02391-v1.0-hybrid, gene02424-v1.0-hybrid, gene02456-v1.0-hybrid, gene02469-v1.0-hybrid, gene02470-v1.0-hybrid, gene02485-v1.0-hybrid, gene02490-v1.0-hybrid, gene02497-v1.0-hybrid, gene02498-v1.0-hybrid, gene02506-v1.0-hybrid, gene02577-v1.0-hybrid, gene02593-v1.0-hybrid, gene02594-v1.0-hybrid, gene02608-v1.0-hybrid, gene02609-v1.0-hybrid, gene02614-v1.0-hybrid, gene02643-v1.0-hybrid, gene02685-v1.0-hybrid, gene02692-v1.0-hybrid, gene02695-v1.0-hybrid, gene03029-v1.0-hybrid, gene03034-v1.0-hybrid, gene03061-v1.0-hybrid,
gene03062-v1.0-hybrid, gene03180-v1.0-hybrid, gene03187-v1.0-hybrid, gene03204-v1.0-hybrid, gene03213-v1.0-hybrid, gene03221-v1.0-hybrid, gene03264-v1.0-hybrid, gene03265-v1.0-hybrid, gene03275-v1.0-hybrid, gene03278-v1.0-hybrid, gene03279-v1.0-hybrid, gene03302-v1.0-hybrid, gene03303-v1.0-hybrid, gene03324-v1.0-hybrid, gene03326-v1.0-hybrid, gene03327-v1.0-hybrid, gene03330-v1.0-hybrid, gene03353-v1.0-hybrid, gene03354-v1.0-hybrid, gene03358-v1.0-hybrid, gene03429-v1.0-hybrid, gene03450-v1.0-hybrid, gene03485-v1.0-hybrid, gene03518-v1.0-hybrid, gene03553-v1.0-hybrid,
gene03560-v1.0-hybrid, gene03563-v1.0-hybrid, gene03592-v1.0-hybrid, gene03597-v1.0-hybrid, gene03638-v1.0-hybrid, gene03639-v1.0-hybrid, gene03674-v1.0-hybrid, gene03675-v1.0-hybrid, gene03688-v1.0-hybrid, gene03703-v1.0-hybrid, gene03705-v1.0-hybrid, gene03708-v1.0-hybrid, gene03739-v1.0-hybrid, gene03742-v1.0-hybrid, gene03761-v1.0-hybrid, gene03772-v1.0-hybrid, gene03778-v1.0-hybrid, gene03798-v1.0-hybrid, gene03814-v1.0-hybrid, gene03815-v1.0-hybrid, gene03817-v1.0-hybrid, gene03878-v1.0-hybrid, gene03885-v1.0-hybrid, gene03904-v1.0-hybrid, gene03913-v1.0-hybrid,
gene03915-v1.0-hybrid, gene03916-v1.0-hybrid, gene03928-v1.0-hybrid, gene03953-v1.0-hybrid, gene03969-v1.0-hybrid, gene03982-v1.0-hybrid, gene04183-v1.0-hybrid, gene04186-v1.0-hybrid, gene04192-v1.0-hybrid, gene04218-v1.0-hybrid, gene04325-v1.0-hybrid, gene04337-v1.0-hybrid, gene04371-v1.0-hybrid, gene04385-v1.0-hybrid, gene04403-v1.0-hybrid, gene04420-v1.0-hybrid, gene04456-v1.0-hybrid, gene04460-v1.0-hybrid, gene04472-v1.0-hybrid, gene04480-v1.0-hybrid, gene04797-v1.0-hybrid, gene04857-v1.0-hybrid, gene04898-v1.0-hybrid, gene04900-v1.0-hybrid, gene04906-v1.0-hybrid,
gene04941-v1.0-hybrid, gene04974-v1.0-hybrid, gene04992-v1.0-hybrid, gene05019-v1.0-hybrid, gene05076-v1.0-hybrid, gene05077-v1.0-hybrid, gene05093-v1.0-hybrid, gene05110-v1.0-hybrid, gene05153-v1.0-hybrid, gene05154-v1.0-hybrid, gene05163-v1.0-hybrid, gene05164-v1.0-hybrid, gene05166-v1.0-hybrid, gene05172-v1.0-hybrid, gene05174-v1.0-hybrid, gene05177-v1.0-hybrid, gene05191-v1.0-hybrid, gene05218-v1.0-hybrid, gene05263-v1.0-hybrid, gene05300-v1.0-hybrid, gene05304-v1.0-hybrid, gene05323-v1.0-hybrid, gene05324-v1.0-hybrid, gene05345-v1.0-hybrid, gene05353-v1.0-hybrid,
gene05385-v1.0-hybrid, gene05386-v1.0-hybrid, gene05400-v1.0-hybrid, gene05401-v1.0-hybrid, gene05416-v1.0-hybrid, gene05418-v1.0-hybrid, gene05537-v1.0-hybrid, gene05546-v1.0-hybrid, gene05550-v1.0-hybrid, gene05556-v1.0-hybrid, gene05566-v1.0-hybrid, gene05567-v1.0-hybrid, gene05590-v1.0-hybrid, gene05608-v1.0-hybrid, gene05620-v1.0-hybrid, gene05636-v1.0-hybrid, gene05664-v1.0-hybrid, gene05688-v1.0-hybrid, gene05696-v1.0-hybrid, gene05750-v1.0-hybrid, gene05752-v1.0-hybrid, gene05778-v1.0-hybrid, gene05817-v1.0-hybrid, gene05836-v1.0-hybrid, gene05889-v1.0-hybrid,
gene05902-v1.0-hybrid, gene05910-v1.0-hybrid, gene05957-v1.0-hybrid, gene05970-v1.0-hybrid, gene05978-v1.0-hybrid, gene06092-v1.0-hybrid, gene06098-v1.0-hybrid, gene06106-v1.0-hybrid, gene06115-v1.0-hybrid, gene06116-v1.0-hybrid, gene06117-v1.0-hybrid, gene06142-v1.0-hybrid, gene06317-v1.0-hybrid, gene06334-v1.0-hybrid, gene06335-v1.0-hybrid, gene06336-v1.0-hybrid, gene06359-v1.0-hybrid, gene06364-v1.0-hybrid, gene06382-v1.0-hybrid, gene06390-v1.0-hybrid, gene06413-v1.0-hybrid, gene06433-v1.0-hybrid, gene06434-v1.0-hybrid, gene06438-v1.0-hybrid, gene06504-v1.0-hybrid,
gene06517-v1.0-hybrid, gene06552-v1.0-hybrid, gene06553-v1.0-hybrid, gene06581-v1.0-hybrid, gene06588-v1.0-hybrid, gene06603-v1.0-hybrid, gene06604-v1.0-hybrid, gene06622-v1.0-hybrid, gene06646-v1.0-hybrid, gene06678-v1.0-hybrid, gene06707-v1.0-hybrid, gene06771-v1.0-hybrid, gene06773-v1.0-hybrid, gene06814-v1.0-hybrid, gene06833-v1.0-hybrid, gene06834-v1.0-hybrid, gene06842-v1.0-hybrid, gene06919-v1.0-hybrid, gene07061-v1.0-hybrid, gene07068-v1.0-hybrid, gene07072-v1.0-hybrid, gene07328-v1.0-hybrid, gene07366-v1.0-hybrid, gene07394-v1.0-hybrid, gene07419-v1.0-hybrid,
gene07449-v1.0-hybrid, gene07487-v1.0-hybrid, gene07498-v1.0-hybrid, gene07504-v1.0-hybrid, gene07535-v1.0-hybrid, gene07538-v1.0-hybrid, gene07563-v1.0-hybrid, gene07596-v1.0-hybrid, gene07627-v1.0-hybrid, gene07633-v1.0-hybrid, gene07644-v1.0-hybrid, gene07689-v1.0-hybrid, gene07764-v1.0-hybrid, gene07765-v1.0-hybrid, gene07768-v1.0-hybrid, gene07840-v1.0-hybrid, gene07868-v1.0-hybrid, gene07884-v1.0-hybrid, gene07892-v1.0-hybrid, gene07898-v1.0-hybrid, gene07904-v1.0-hybrid, gene07912-v1.0-hybrid, gene07932-v1.0-hybrid, gene07970-v1.0-hybrid, gene07988-v1.0-hybrid,
gene08000-v1.0-hybrid, gene08006-v1.0-hybrid, gene08064-v1.0-hybrid, gene08077-v1.0-hybrid, gene08092-v1.0-hybrid, gene08096-v1.0-hybrid, gene08099-v1.0-hybrid, gene08104-v1.0-hybrid, gene08223-v1.0-hybrid, gene08238-v1.0-hybrid, gene08265-v1.0-hybrid, gene08293-v1.0-hybrid, gene08309-v1.0-hybrid, gene08322-v1.0-hybrid, gene08349-v1.0-hybrid, gene08391-v1.0-hybrid, gene08396-v1.0-hybrid, gene08448-v1.0-hybrid, gene08453-v1.0-hybrid, gene08470-v1.0-hybrid, gene08474-v1.0-hybrid, gene08540-v1.0-hybrid, gene08568-v1.0-hybrid, gene08587-v1.0-hybrid, gene08592-v1.0-hybrid,
gene08597-v1.0-hybrid, gene08618-v1.0-hybrid, gene08625-v1.0-hybrid, gene08626-v1.0-hybrid, gene08629-v1.0-hybrid, gene08631-v1.0-hybrid, gene08648-v1.0-hybrid, gene08652-v1.0-hybrid, gene08726-v1.0-hybrid, gene08740-v1.0-hybrid, gene08748-v1.0-hybrid, gene08798-v1.0-hybrid, gene08922-v1.0-hybrid, gene08925-v1.0-hybrid, gene08952-v1.0-hybrid, gene08961-v1.0-hybrid, gene09003-v1.0-hybrid, gene09022-v1.0-hybrid, gene09023-v1.0-hybrid, gene09030-v1.0-hybrid, gene09046-v1.0-hybrid, gene09079-v1.0-hybrid, gene09084-v1.0-hybrid, gene09092-v1.0-hybrid, gene09113-v1.0-hybrid,
gene09155-v1.0-hybrid, gene09174-v1.0-hybrid, gene09190-v1.0-hybrid, gene09216-v1.0-hybrid, gene09275-v1.0-hybrid, gene09284-v1.0-hybrid, gene09285-v1.0-hybrid, gene09309-v1.0-hybrid, gene09325-v1.0-hybrid, gene09334-v1.0-hybrid, gene09451-v1.0-hybrid, gene09498-v1.0-hybrid, gene09508-v1.0-hybrid, gene09509-v1.0-hybrid, gene09542-v1.0-hybrid, gene09552-v1.0-hybrid, gene09553-v1.0-hybrid, gene09567-v1.0-hybrid, gene09578-v1.0-hybrid, gene09601-v1.0-hybrid, gene09603-v1.0-hybrid, gene09606-v1.0-hybrid, gene09615-v1.0-hybrid, gene09616-v1.0-hybrid, gene09641-v1.0-hybrid,
gene09646-v1.0-hybrid, gene09648-v1.0-hybrid, gene09651-v1.0-hybrid, gene09662-v1.0-hybrid, gene09676-v1.0-hybrid, gene09780-v1.0-hybrid, gene09811-v1.0-hybrid, gene09847-v1.0-hybrid, gene09857-v1.0-hybrid, gene09872-v1.0-hybrid, gene09876-v1.0-hybrid, gene09896-v1.0-hybrid, gene09903-v1.0-hybrid, gene09931-v1.0-hybrid, gene09959-v1.0-hybrid, gene10001-v1.0-hybrid, gene10080-v1.0-hybrid, gene10086-v1.0-hybrid, gene10094-v1.0-hybrid, gene10097-v1.0-hybrid, gene10107-v1.0-hybrid, gene10120-v1.0-hybrid, gene10132-v1.0-hybrid, gene10138-v1.0-hybrid, gene10278-v1.0-hybrid,
gene10293-v1.0-hybrid, gene10327-v1.0-hybrid, gene10334-v1.0-hybrid, gene10365-v1.0-hybrid, gene10374-v1.0-hybrid, gene10429-v1.0-hybrid, gene10469-v1.0-hybrid, gene10556-v1.0-hybrid, gene10581-v1.0-hybrid, gene10586-v1.0-hybrid, gene10595-v1.0-hybrid, gene10606-v1.0-hybrid, gene10665-v1.0-hybrid, gene10681-v1.0-hybrid, gene10712-v1.0-hybrid, gene10797-v1.0-hybrid, gene10824-v1.0-hybrid, gene10826-v1.0-hybrid, gene10827-v1.0-hybrid, gene10871-v1.0-hybrid, gene10875-v1.0-hybrid, gene10941-v1.0-hybrid, gene10968-v1.0-hybrid, gene11006-v1.0-hybrid, gene11011-v1.0-hybrid,
gene11030-v1.0-hybrid, gene11035-v1.0-hybrid, gene11049-v1.0-hybrid, gene11060-v1.0-hybrid, gene11095-v1.0-hybrid, gene11101-v1.0-hybrid, gene11106-v1.0-hybrid, gene11108-v1.0-hybrid, gene11133-v1.0-hybrid, gene11140-v1.0-hybrid, gene11154-v1.0-hybrid, gene11159-v1.0-hybrid, gene11167-v1.0-hybrid, gene11170-v1.0-hybrid, gene11184-v1.0-hybrid, gene11205-v1.0-hybrid, gene11225-v1.0-hybrid, gene11256-v1.0-hybrid, gene11264-v1.0-hybrid, gene11266-v1.0-hybrid, gene11290-v1.0-hybrid, gene11297-v1.0-hybrid, gene11326-v1.0-hybrid, gene11329-v1.0-hybrid, gene11390-v1.0-hybrid,
gene11409-v1.0-hybrid, gene11410-v1.0-hybrid, gene11411-v1.0-hybrid, gene11430-v1.0-hybrid, gene11432-v1.0-hybrid, gene11436-v1.0-hybrid, gene11441-v1.0-hybrid, gene11472-v1.0-hybrid, gene11505-v1.0-hybrid, gene11513-v1.0-hybrid, gene11555-v1.0-hybrid, gene11570-v1.0-hybrid, gene11572-v1.0-hybrid, gene11607-v1.0-hybrid, gene11610-v1.0-hybrid, gene11618-v1.0-hybrid, gene11642-v1.0-hybrid, gene11649-v1.0-hybrid, gene11676-v1.0-hybrid, gene11687-v1.0-hybrid, gene11706-v1.0-hybrid, gene11761-v1.0-hybrid, gene11769-v1.0-hybrid, gene11776-v1.0-hybrid, gene11777-v1.0-hybrid,
gene11847-v1.0-hybrid, gene11871-v1.0-hybrid, gene11882-v1.0-hybrid, gene11899-v1.0-hybrid, gene11976-v1.0-hybrid, gene11996-v1.0-hybrid, gene12020-v1.0-hybrid, gene12074-v1.0-hybrid, gene12103-v1.0-hybrid, gene12115-v1.0-hybrid, gene12168-v1.0-hybrid, gene12199-v1.0-hybrid, gene12216-v1.0-hybrid, gene12224-v1.0-hybrid, gene12231-v1.0-hybrid, gene12248-v1.0-hybrid, gene12273-v1.0-hybrid, gene12491-v1.0-hybrid, gene12552-v1.0-hybrid, gene12558-v1.0-hybrid, gene12585-v1.0-hybrid, gene12590-v1.0-hybrid, gene12600-v1.0-hybrid, gene12642-v1.0-hybrid, gene12649-v1.0-hybrid
